Glutamate metabolism in Planktomarina temperata RCA23
Subsystem of EMBL GEMs Planktomarina temperata RCA23, a genome-scale metabolic model of Planktomarina temperata RCA23. It holds 3 reactions and 9 genes.
The model file names no subsystems; reactions are grouped by the subsystem or pathway that their identifiers have in BiGG, VMH, KEGG or MetaCyc, so a group may be only a fragment of its pathway.

1. Glutamine synthetase (GLNS), EC 6.3.1.2
   ATP + L-Glutamate + Ammonium -> ADP + L-Glutamine + H+ + Phosphate  (cytosol)
   Genes: glnA or WP_044050522.1 or QST88_RS03285 or WP_052377192.1

2. Glutamate synthase (NADPH) (GLUSy), EC 1.4.1.13
   2-Oxoglutarate + L-Glutamine + H+ + Nicotinamide adenine dinucleotide phosphate - reduced -> 2 L-Glutamate + Nicotinamide adenine dinucleotide phosphate  (cytosol)
   Genes: (gltB and QST88_RS04995) or (QST88_RS03705 and WP_044050521.1)

3. Glutamate dehydrogenase  NAD (GLUDxi), EC 1.4.1.4
   L-Glutamate + H2O + Nicotinamide adenine dinucleotide -> 2-Oxoglutarate + H+ + Nicotinamide adenine dinucleotide - reduced + Ammonium  (cytosol)
   Genes: QST88_RS07015

Genes: glnA, WP_044050522.1, QST88_RS03285, WP_052377192.1, QST88_RS07015, gltB, QST88_RS04995, QST88_RS03705, WP_044050521.1